One subsystem of Gut microbiome atlas model msp_0231, a genome-scale metabolic model of unclassified Erysipelotrichaceae (metagenomic species pangenome msp_0231): 19 reactions.
The model file names no subsystems; reactions are grouped by the subsystem or pathway that their identifiers have in BiGG, VMH, KEGG or MetaCyc, so a group may be only a fragment of its pathway.

1. beta-D-Glucoside glucohydrolase, EC 3.2.1.21
   H2O + CELB → 2 beta-D-Glucose  (cytosol)

2. 1,4-beta-D-Glucan glucohydrolase, EC 3.2.1.74, 3.2.1.21
   H2O + CELB → 2 D-Glucose  (cytosol)

3. Amylomaltase (maltotriose), EC 2.4.1.25
   Maltose + Amylotriose ⇌ D-Glucose + Maltotetraose  (cytosol)

4. Amylomaltase (maltotetraose), EC 2.4.1.25
   Maltose + Maltotetraose ⇌ D-Glucose + Maltopentaose  (cytosol)

5. Amylomaltase (maltopentaose), EC 2.4.1.25
   Maltose + Maltopentaose ⇌ D-Glucose + Maltohexaose  (cytosol)

6. UDP-D-glucuronate carboxy-lyase, EC 4.1.1.35
   H+ + UDPglucuronate ⇌ CO2 + UDP-xylose  (cytosol)

7. beta-D-Glucose 1-phosphate 1,6-phosphomutase, EC 5.4.2.6
   beta-D-Glucose 1-phosphate ⇌ beta-D-Glucose 6-phosphate  (cytosol)

8. Protein-N(pai)-phosphohistidine:sugar N(pai)-phosphotransferase, EC 2.7.1.69
   H+ + Sucrose + Protein N-pros-phosphohistidine → 6-Phosphosucrose + Protein histidine  (cytosol)

9. Sucrose 6-phosphate fructohydrolase, EC 3.2.1.26
   H2O + 6-Phosphosucrose → D-glucose-6-phosphate + D-Fructose  (cytosol)

10. 1,4-alpha-D-Glucan:orthophosphate alpha-D-glucosyltransferase, EC 2.4.1.1
   Phosphate + H+ + Starch ⇌ Glucose-1-phosphate + Amylose  (cytosol)

11. ATP:alpha-D-glucose-1-phosphate adenyltransferase, EC 2.7.7.27
   ATP + Glucose-1-phosphate ⇌ PPi + ADPglucose  (cytosol)

12. CTP:D-glucose-1-phosphate cytidylyltransferase, EC 2.7.7.33
   CTP + Glucose-1-phosphate ⇌ PPi + CDP-glucose  (cytosol)

13. D-Glucoside glucohydrolase, EC 3.2.1.21
   H2O + D-Glucoside → D-Glucose + ROH  (cytosol)

14. rxn11965, EC 2.7.1.69
   H+ + TRHL + Protein N-pros-phosphohistidine → Trehalose 6-phosphate + Protein histidine  (cytosol)

15. alpha,alpha-Trehalose-6-phosphate phosphoglucohydrolase, EC 3.2.1.122, 3.2.1.93
   H2O + Trehalose 6-phosphate → D-Glucose + D-glucose-6-phosphate  (cytosol)

16. 1,4-alpha-D-Glucan maltohydrolase, EC 3.2.1.2
   Starch → 4 D-Glucose + Maltose  (cytosol)

17. alpha-D-Glucoside glucohydrolase, EC 3.2.1.20
   H2O + Maltose → 2 D-Glucose  (cytosol)

18. Protein-N(pai)-phosphohistidine:sugar N(pai)-phosphotransferase, EC 2.7.1.69
   H+ + Maltose + Protein N-pros-phosphohistidine → maltose-6-phosphate + Protein histidine  (cytosol)

19. Maltose-6'-phosphate 6-phosphoglucohydrolase, EC 3.2.1.122
   H2O + maltose-6-phosphate → D-Glucose + D-glucose-6-phosphate  (cytosol)

Subsystem: Starch and sucrose metabolism